CDP-diacylglycerol biosynthesis in Psychrosphaera saromensis

Class: Phospholipid metabolism. Proteins placed by automatic annotation (unreviewed entries).

Sub-pathway: CDP-diacylglycerol from sn-glycerol 3-phosphate
Step 1 of 3: glycerol-3-phosphate 1-O-acyltransferase (EC 2.3.1.15). Genes: plsB (BTO11_03870, A0A2S7UYS3)
  sn-glycerol 3-phosphate + an acyl-CoA = a 1-acyl-sn-glycero-3-phosphate + CoA [RHEA:15325]
Step 2 of 3: 1-acylglycerol-3-phosphate O-acyltransferase (EC 2.3.1.51). Genes: BTO11_14445 (A0A2S7V0N3)
  a 1-acyl-sn-glycero-3-phosphate + an acyl-CoA = a 1,2-diacyl-sn-glycero-3-phosphate + CoA [RHEA:19709]
Step 3 of 3: phosphatidate cytidylyltransferase (EC 2.7.7.41). Genes: BTO11_08305 (A0A2S7UVA8)
  a 1,2-diacyl-sn-glycero-3-phosphate + CTP + H(+) = a CDP-1,2-diacyl-sn-glycerol + diphosphate [RHEA:16229]
